One subsystem of Gut microbiome atlas model msp_0891, a genome-scale metabolic model of unclassified Ruminococcaceae (metagenomic species pangenome msp_0891): 5 reactions.
The model file names no subsystems; reactions are grouped by the subsystem or pathway that their identifiers have in BiGG, VMH, KEGG or MetaCyc, so a group may be only a fragment of its pathway.

1. ATP:D-fructose-6-phosphate 1-phosphotransferase, EC 2.7.1.11
   ATP + D-fructose-6-phosphate -> ADP + D-fructose-1,6-bisphosphate  (cytosol)

2. D-Fructose-1,6-bisphosphate D-glyceraldehyde-3-phosphate-lyase, EC 4.1.2.13
   D-fructose-1,6-bisphosphate <-> Glycerone-phosphate + Glyceraldehyde3-phosphate  (cytosol)

3. Hydrogen:(acceptor) oxidoreductase, EC 1.12.98.1
   Coenzyme F420 + H2 -> Reduced coenzyme F420  (cytosol)

4. carbon-monoxide,water:ferredoxin oxidoreductase, EC 1.2.7.4
   H2O + CO + Oxidizedferredoxin <-> CO2 + 3 H+ + Reducedferredoxin  (cytosol)

5. rxn07849, EC 1.2.99.5
   H2O + Formylmethanofuran <-> Formate + Methanofuran  (cytosol)

Subsystem: Methane metabolism